EMBL GEMs Altererythrobacter epoxidivorans CGMCC 1 7731: Cofactor and Prosthetic Group Biosynthesis
Organism: Altererythrobacter epoxidivorans CGMCC 1 7731
135 reactions and 104 genes.
The model file names no subsystems; reactions are grouped by the subsystem or pathway that their identifiers have in BiGG, VMH, KEGG or MetaCyc, so a group may be only a fragment of its pathway.

1. Acyl-carrier protein synthase, EC 2.7.8.7
   Apoprotein + CoA -> Acyl carrier protein + H+ + Adenosine 3',5'-bisphosphate  (cytosol)
   Genes: WP_061922465.1

2. 4-amino-4-deoxychorismate synthase, EC 2.6.1.85
   Chorismate + L-Glutamine -> 4-amino-4-deoxychorismate + L-Glutamate  (cytosol)
   Genes: WP_061926662.1

3. 4-aminobenzoate synthase, EC 4.1.3.38
   4-amino-4-deoxychorismate -> 4-Aminobenzoate + H+ + Pyruvate  (cytosol)
   Genes: WP_061926662.1 or WP_083440199.1

4. Dihydropteroate synthase, EC 2.5.1.15
   4-Aminobenzoate + 6-hydroxymethyl-dihydropterin pyrophosphate -> Dihydropteroate + Diphosphate  (cytosol)
   Genes: WP_061925453.1

5. Dihydrofolate synthase, EC 6.3.2.17
   ATP + Dihydropteroate + L-Glutamate -> ADP + 7,8-Dihydrofolate + H+ + Phosphate  (cytosol)
   Genes: WP_061924676.1

6. Dihydrofolate reductase, EC 1.5.1.3
   7,8-Dihydrofolate + H+ + NADPH <-> NADP+ + 5,6,7,8-Tetrahydrofolate  (cytosol)
   Genes: WP_061927150.1

7. 1-deoxy-D-xylulose 5-phosphate synthase, EC 2.2.1.7
   Glyceraldehyde 3-phosphate + H+ + Pyruvate -> CO2 + 1-deoxy-D-xylulose 5-phosphate  (cytosol)
   Genes: WP_061926817.1

8. 1-deoxy-D-xylulose reductoisomerase, EC 1.1.1.267
   1-deoxy-D-xylulose 5-phosphate + H+ + NADPH -> 2-C-methyl-D-erythritol 4-phosphate + NADP+  (cytosol)
   Genes: WP_061922785.1

9. 2-C-methyl-D-erythritol 4-phosphate cytidylyltransferase, EC 2.7.7.60
   2-C-methyl-D-erythritol 4-phosphate + CTP + H+ -> 4-(cytidine 5'-diphospho)-2-C-methyl-D-erythritol + Diphosphate  (cytosol)

10. 4-(cytidine 5'-diphospho)-2-C-methyl-D-erythritol kinase, EC 2.7.1.148
   4-(cytidine 5'-diphospho)-2-C-methyl-D-erythritol + ATP -> 2-phospho-4-(cytidine 5'-diphospho)-2-C-methyl-D-erythritol + ADP + H+  (cytosol)
   Genes: WP_061924330.1

11. 2-C-methyl-D-erythritol 2,4-cyclodiphosphate synthase, EC 4.6.1.12
   2-phospho-4-(cytidine 5'-diphospho)-2-C-methyl-D-erythritol -> 2-C-methyl-D-erythritol 2,4-cyclodiphosphate + CMP  (cytosol)
   Genes: WP_061924010.1

12. 2C-methyl-D-erythritol 2,4 cyclodiphosphate dehydratase
   2-C-methyl-D-erythritol 2,4-cyclodiphosphate + NADH -> 1-hydroxy-2-methyl-2-(E)-butenyl 4-diphosphate + H2O + NAD+  (cytosol)
   Genes: WP_061921823.1

13. 1-hydroxy-2-methyl-2-(E)-butenyl 4-diphosphate reductase (dmpp), EC 1.17.1.2
   H+ + 1-hydroxy-2-methyl-2-(E)-butenyl 4-diphosphate + NADH -> Dimethylallyl diphosphate + H2O + NAD+  (cytosol)
   Genes: WP_061924621.1 or WP_061925888.1

14. Dimethylallyltranstransferase, EC 2.5.1.1
   Dimethylallyl diphosphate + Isopentenyl diphosphate -> Geranyl diphosphate + Diphosphate  (cytosol)
   Genes: WP_061927748.1

15. Geranyltranstransferase, EC 2.5.1.10
   Geranyl diphosphate + Isopentenyl diphosphate -> Farnesyl diphosphate + Diphosphate  (cytosol)
   Genes: WP_061922049.1 or WP_061927748.1

16. Heme O synthase, EC 2.5.1.-
   Farnesyl diphosphate + H2O + Protoheme -> Heme O + Diphosphate  (cytosol)
   Genes: WP_061927619.1

17. Octaprenyl pyrophosphate synthase, EC 2.5.1.90
   Farnesyl diphosphate + 5 Isopentenyl diphosphate -> All-trans-Octaprenyl diphosphate + 5 Diphosphate  (cytosol)
   Genes: WP_061927653.1

18. 1,4-dihydroxy-2-naphthoate octaprenyltransferase
   1,4-Dihydroxy-2-naphthoate + All-trans-Octaprenyl diphosphate -> 2-Demethylmenaquinone 8 + CO2 + H+ + Diphosphate  (cytosol)

19. S-adenosylmethione:2-demethylmenaquinone methyltransferase
   2-Demethylmenaquinone 8 + S-Adenosyl-L-methionine -> S-Adenosyl-L-homocysteine + H+ + Menaquinone 8  (cytosol)
   Genes: WP_061921721.1

20. L-aspartate oxidase
   L-Aspartate + Menaquinone 8 -> H+ + Iminoaspartate + Menaquinol 8  (cytosol)
   Genes: WP_061927956.1

21. Quinolinate synthase, EC 2.5.1.72
   Dihydroxyacetone phosphate + Iminoaspartate -> 2 H2O + Phosphate + Quinolinate  (cytosol)
   Genes: WP_061926172.1

22. Nicotinate-nucleotide diphosphorylase (carboxylating), EC 2.4.2.19
   2 H+ + 5-Phospho-alpha-D-ribose 1-diphosphate + Quinolinate -> CO2 + Nicotinate D-ribonucleotide + Diphosphate  (cytosol)
   Genes: WP_061926866.1

23. Undecaprenyl diphosphate synthase, EC 2.5.1, 2.5.1.31, 2.5.1.
   Farnesyl diphosphate + 8 Isopentenyl diphosphate -> 8 Diphosphate + Undecaprenyl diphosphate  (cytosol)
   Genes: WP_061922771.1

24. 1-hydroxy-2-methyl-2-(E)-butenyl 4-diphosphate reductase (ipdp), EC 1.17.1.2
   H+ + 1-hydroxy-2-methyl-2-(E)-butenyl 4-diphosphate + NADH -> H2O + Isopentenyl diphosphate + NAD+  (cytosol)
   Genes: WP_061924621.1 or WP_061925888.1

25. Pyridoxine 5'-phosphate synthase
   1-deoxy-D-xylulose 5-phosphate + NAD+ + O-Phospho-4-hydroxy-L-threonine -> CO2 + H+ + 2 H2O + NADH + Pyridoxine 5'-phosphate + Phosphate  (cytosol)

26. Pyridoxine 5'-phosphate oxidase, EC 1.4.3.5
   O2 + Pyridoxine 5'-phosphate -> Hydrogen peroxide + Pyridoxal 5'-phosphate  (cytosol)
   Genes: WP_061921478.1 or WP_061927104.1

27. D-alanine transaminase
   D-Alanine + Pyridoxal 5'-phosphate -> Pyridoxamine 5'-phosphate + Pyruvate  (cytosol)
   Genes: WP_061923700.1

28. Pyridoxamine 5'-phosphate oxidase, EC 1.4.3.5
   H2O + O2 + Pyridoxamine 5'-phosphate -> Hydrogen peroxide + Ammonium + Pyridoxal 5'-phosphate  (cytosol)
   Genes: WP_061921478.1 or WP_061927104.1

29. Alanine transaminase
   L-Alanine + Pyridoxal 5'-phosphate -> Pyridoxamine 5'-phosphate + Pyruvate  (cytosol)
   Genes: WP_061923700.1

30. Thiazole phosphate synthesis
   ATP + L-Cysteine + 1-deoxy-D-xylulose 5-phosphate + L-Tyrosine -> 4-Methyl-5-(2-phosphoethyl)-thiazole + L-Alanine + AMP + CO2 + H+ + H2O + Diphosphate + 4-Hydroxy-benzyl alcohol  (cytosol)
   Genes: WP_083440061.1

31. Thiamine-phosphate diphosphorylase, EC 2.5.1.3
   2-Methyl-4-amino-5-hydroxymethylpyrimidine diphosphate + 4-Methyl-5-(2-phosphoethyl)-thiazole + H+ -> Diphosphate + Thiamin monophosphate  (cytosol)
   Genes: WP_083440186.1

32. Thiamine-phosphate kinase, EC 2.7.4.16
   ATP + Thiamin monophosphate -> ADP + Thiamine diphosphate  (cytosol)
   Genes: WP_083440061.1

33. Acidphosphatase, EC 3.1.3.2
   2 H2O + Thiamine diphosphate -> H+ + 2 Phosphate + Thiamin  (cytosol)

34. Thiazole phosphate synthesis
   ATP + Dehydroglycine + 1-deoxy-D-xylulose 5-phosphate + H+ + IscS with bound sulfur + NADPH -> 4-Methyl-5-(2-phosphoethyl)-thiazole + AMP + CO2 + 2 H2O + IscS sulfur acceptor protein + NADP+ + Diphosphate  (cytosol)

35. ISC Cysteine desulfuration
   L-Cysteine + IscS sulfur acceptor protein -> L-Alanine + IscS with bound sulfur  (cytosol)
   Genes: WP_061925495.1 or WP_061925498.1

36. MoaD sulfuration (nadh, assumed)
   IscS with bound sulfur + MoaD Protein with bound AMP + NADH -> AMP + IscS sulfur acceptor protein + MoaD Protein with thiocarboxylate + NAD+  (cytosol)
   Genes: WP_061921462.1 and WP_061925495.1

37. Molybdopterin synthase
   Cyclic pyranopterin monophosphate + Cu2+ + 2 MoaD Protein with thiocarboxylate -> 5 H+ + 2 MoaD Protein with carboxylate + Molybdopterin  (cytosol)
   Genes: WP_061921462.1 and WP_061921466.1

38. Molybdopterin synthase sulfurylase
   ATP + H+ + MoaD Protein with carboxylate -> MoaD Protein with bound AMP + Diphosphate  (cytosol)
   Genes: WP_061921709.1

39. Molybdopterin adenylyltransferase, EC 2.7.7.75
   ATP + H+ + Molybdopterin -> Adenylated molybdopterin + Diphosphate  (cytosol)
   Genes: WP_061921469.1

40. Bis-molybdenum cofactor synthase
   Molybdenum cofactor + Adenylated molybdopterin -> AMP + Bis-molybdenum cofactor + Cu2+  (cytosol)
   Genes: WP_061924113.1

41. Bis-molybdopterin guanine dinucleotide synthase (single GDP)
   Bis-molybdenum cofactor + GTP + H+ -> Bis-molybdopterin mono-guanine dinucleotide + Diphosphate  (cytosol)
   Genes: WP_061928046.1

42. Bis-molybdopterin guanine dinucleotide synthase
   Bis-molybdopterin mono-guanine dinucleotide + GTP + H+ -> Bis-molybdopterin guanine dinucleotide + Diphosphate  (cytosol)
   Genes: WP_061928046.1

43. Molybdenum cofactor synthase
   2 H+ + Molybdate + Adenylated molybdopterin -> AMP + Cu2+ + H2O + Molybdenum cofactor  (cytosol)
   Genes: WP_061924113.1

44. Gamma-glutamylcysteine synthetase, EC 6.3.2.2
   ATP + L-Cysteine + L-Glutamate -> ADP + Gamma-L-Glutamyl-L-cysteine + H+ + Phosphate  (cytosol)

45. Glutathione synthetase, EC 6.3.2.3
   ATP + Gamma-L-Glutamyl-L-cysteine + Glycine -> ADP + Reduced glutathione + H+ + Phosphate  (cytosol)
   Genes: WP_061923892.1

46. Formaldehyde glutathione ligase (spontaneous), EC 4.4.1.22
   Formaldehyde + Reduced glutathione <-> Hydroxymethylglutathione  (cytosol)
   Genes: none (spontaneous)

47. Formaldehyde dehydrogenase, EC 1.1.1, 1.1.1.284
   Hydroxymethylglutathione + NAD+ <-> S-Formylglutathione + H+ + NADH  (cytosol)
   Genes: WP_061923026.1

48. S-Formylglutathione hydralase, EC 3.1.2.12
   S-Formylglutathione + H2O -> Formate + Reduced glutathione + H+  (cytosol)
   Genes: WP_061923029.1 or WP_061926617.1

49. Glutathione oxidoreductase, EC 1.8.1.7
   Oxidized glutathione + H+ + NADPH <-> 2 Reduced glutathione + NADP+  (cytosol)
   Genes: WP_061923338.1

50. Glutamyl-tRNA synthetase, EC 6.1.1.24
   ATP + L-Glutamate + TRNA (Glu) -> AMP + L-Glutamyl-tRNA(Glu) + Diphosphate  (cytosol)
   Genes: WP_061924123.1 or WP_061927324.1 or WP_061927437.1

51. Glutamyl-tRNA reductase, EC 1.2.1.70
   L-Glutamyl-tRNA(Glu) + H+ + NADPH -> L-Glutamate 1-semialdehyde + NADP+ + TRNA (Glu)  (cytosol)

52. Glutamate-1-semialdehyde aminotransferase, EC 5.4.3.8
   L-Glutamate 1-semialdehyde <-> 5-Amino-4-oxopentanoate  (cytosol)

53. Porphobilinogen synthase, EC 4.2.1.24
   2 5-Amino-4-oxopentanoate -> H+ + 2 H2O + Porphobilinogen  (cytosol)
   Genes: WP_061927017.1

54. Hydroxymethylbilane synthase, EC 4.3.1.8
   H2O + 4 Porphobilinogen -> Hydroxymethylbilane + 4 Ammonium  (cytosol)
   Genes: WP_083440082.1

55. Uroporphyrinogen-III synthase, EC 4.2.1.75
   Hydroxymethylbilane -> H2O + Uroporphyrinogen III  (cytosol)
   Genes: WP_061925694.1

56. Uroporphyrinogen methyltransferase, EC 2.1.1.107
   2 S-Adenosyl-L-methionine + Uroporphyrinogen III -> 2 S-Adenosyl-L-homocysteine + Dihydrosirohydrochlorin + H+  (cytosol)
   Genes: WP_061925694.1

57. Sirohydrochlorin dehydrogenase (NAD), EC 1.3.1.76
   Dihydrosirohydrochlorin + NAD+ -> H+ + NADH + Sirohydrochlorin  (cytosol)
   Genes: WP_061925694.1

58. Sirohydrochlorin ferrochelatase, EC 4.99.1.4
   Fe2+ + Sirohydrochlorin -> 3 H+ + Siroheme  (cytosol)
   Genes: WP_061925694.1

59. Uroporphyrinogen decarboxylase (uroporphyrinogen III), EC 4.1.1.37
   4 H+ + Uroporphyrinogen III -> 4 CO2 + Coproporphyrinogen III  (cytosol)
   Genes: WP_061926972.1

60. Coproporphyrinogen oxidase (O2 required), EC 1.3.3.3
   Coproporphyrinogen III + 2 H+ + O2 -> 2 CO2 + 2 H2O + Protoporphyrinogen IX  (cytosol)
   Genes: WP_061922231.1 or WP_061923899.1

61. Protoporphyrinogen oxidase (aerobic), EC 1.3.3.4
   1.5 O2 + Protoporphyrinogen IX -> 3 H2O + Protoporphyrin  (cytosol)
   Genes: WP_061926974.1 or WP_061927375.1

62. Ferrochelatase, EC 4.99.1.1
   Fe2+ + Protoporphyrin -> 2 H+ + Protoheme  (cytosol)
   Genes: WP_061926477.1

63. Oxygen Independent coproporphyrinogen-III oxidase, EC 1.3.99.22
   2 S-Adenosyl-L-methionine + Coproporphyrinogen III -> 2 CO2 + 2 5'-Deoxyadenosine + 2 L-Methionine + Protoporphyrinogen IX  (cytosol)
   Genes: WP_061921977.1 or WP_061923899.1

64. 5'-deoxyadenosine nuclosidase
   5'-Deoxyadenosine + H2O -> 5'-deoxyribose + Adenine  (cytosol)

65. O-Phospho-4-hydroxy-L-threonine:2-oxoglutarate aminotransferase, EC 2.6.1.52
   L-Glutamate + 2-Oxo-3-hydroxy-4-phosphobutanoate <-> 2-Oxoglutarate + O-Phospho-4-hydroxy-L-threonine  (cytosol)

66. 4-Hydroxy-L-threonine synthase, EC 4.2.3.1
   H2O + O-Phospho-4-hydroxy-L-threonine -> 4-Hydroxy-L-threonine + Phosphate  (cytosol)
   Genes: WP_061922497.1

67. 4-Hydroxy-L-threonine kinase, EC 2.7.1
   4-Hydroxy-L-threonine + ATP -> ADP + H+ + O-Phospho-4-hydroxy-L-threonine  (cytosol)

68. 4-amino-2-methyl-5-phosphomethylpyrimidine synthetase
   5-amino-1-(5-phospho-D-ribosyl)imidazole + H2O -> 4-Amino-2-methyl-5-phosphomethylpyrimidine + 2 Formate + 4 H+  (cytosol)
   Genes: WP_061922087.1

69. Phosphomethylpyrimidine kinase, EC 2.7.4.7
   4-Amino-2-methyl-5-phosphomethylpyrimidine + ATP -> 2-Methyl-4-amino-5-hydroxymethylpyrimidine diphosphate + ADP  (cytosol)
   Genes: WP_083440186.1

70. 4-amino-2-methyl-5-phosphomethylpyrimidine synthetase
   5-amino-1-(5-phospho-D-ribosyl)imidazole + H2O + NAD+ -> 4-Amino-2-methyl-5-phosphomethylpyrimidine + 2 Formate + 3 H+ + NADH  (cytosol)
   Genes: WP_061922087.1

71. Aspartate 1-decarboxylase, EC 4.1.1.15
   L-Aspartate + H+ -> Beta-Alanine + CO2  (cytosol)

72. Pantothenate synthase, EC 6.3.2.1
   Beta-Alanine + ATP + (R)-Pantoate -> AMP + H+ + (R)-Pantothenate + Diphosphate  (cytosol)
   Genes: WP_061927186.1

73. Pantothenate kinase, EC 2.7.1.33
   ATP + (R)-Pantothenate -> D-4'-Phosphopantothenate + ADP + H+  (cytosol)
   Genes: WP_061924151.1

74. Phosphopantothenate-cysteine ligase, EC 6.3.2.5
   D-4'-Phosphopantothenate + CTP + L-Cysteine -> N-((R)-4-Phosphopantothenoyl)-L-cysteine + CMP + H+ + Diphosphate  (cytosol)
   Genes: WP_061927516.1

75. Phosphopantothenoylcysteine decarboxylase, EC 4.1.1.36
   N-((R)-4-Phosphopantothenoyl)-L-cysteine + H+ -> CO2 + Pantetheine 4'-phosphate  (cytosol)
   Genes: WP_061927516.1

76. Pantetheine-phosphate adenylyltransferase, EC 2.7.7.3
   ATP + H+ + Pantetheine 4'-phosphate -> Dephospho-CoA + Diphosphate  (cytosol)
   Genes: WP_061923659.1

77. Dephospho-CoA kinase, EC 2.7.1.24
   ATP + Dephospho-CoA -> ADP + CoA + H+  (cytosol)
   Genes: WP_061926967.1

78. L-aspartate oxidase
   L-Aspartate + Ubiquinone-8 -> H+ + Iminoaspartate + Ubiquinol-8  (cytosol)
   Genes: WP_061927956.1

79. L-aspartate oxidase, EC 1.5.99
   L-Aspartate + Fumarate -> H+ + Iminoaspartate + Succinate  (cytosol)
   Genes: WP_061927956.1

80. L-aspartate oxidase, EC 1.4.3.16
   L-Aspartate + O2 -> H+ + Hydrogen peroxide + Iminoaspartate  (cytosol)
   Genes: WP_061927956.1

81. Biotin synthase (ala-L producing)
   L-Cysteine + Dethiobiotin -> L-Alanine + Biotin + 2 H+  (cytosol)
   Genes: WP_061923362.1

82. Biotin synthase, EC 2.8.1.6
   Dethiobiotin + 2 Sulfur <-> Biotin + Hydrogen sulfide  (cytosol)

83. Biotin synthase, EC 2.8.1.6
   S-Adenosyl-L-methionine + Dethiobiotin + Sulfur -> Biotin + 5'-Deoxyadenosine + H+ + L-Methionine  (cytosol)
   Genes: WP_061923362.1

84. Cyclic pyranopterin monophosphate synthase, EC 4.1.99.18
   GTP + H2O -> Cyclic pyranopterin monophosphate + Diphosphate  (cytosol)
   Genes: WP_061924109.1 and WP_061927492.1

85. 3,4-Dihydroxy-2-butanone-4-phosphate synthase, EC 4.1.99.12
   D-Ribulose 5-phosphate -> 3,4-dihydroxy-2-butanone 4-phosphate + Formate + H+  (cytosol)
   Genes: WP_061923760.1 or WP_083440237.1

86. Riboflavin synthase, EC 2.5.1.78
   4-(1-D-Ribitylamino)-5-aminouracil + 3,4-dihydroxy-2-butanone 4-phosphate -> 6,7-Dimethyl-8-(1-D-ribityl)lumazine + 2 H2O + Phosphate  (cytosol)
   Genes: WP_061923757.1

87. Riboflavin synthase, EC 2.5.1.9
   2 6,7-Dimethyl-8-(1-D-ribityl)lumazine -> 4-(1-D-Ribitylamino)-5-aminouracil + Riboflavin  (cytosol)
   Genes: WP_061923757.1 or WP_061926329.1

88. Riboflavin kinase, EC 2.7.1.26
   ATP + Riboflavin -> ADP + FMN + H+  (cytosol)
   Genes: WP_061927146.1

89. FMN adenylyltransferase, EC 2.7.7.2
   ATP + FMN + H+ -> FAD + Diphosphate  (cytosol)
   Genes: WP_061927146.1

90. FMN reductase, EC 1.5.1.42
   FMN + H+ + NADH -> Reduced FMN + NAD+  (cytosol)
   Genes: WP_061926182.1

91. Erythrose 4-phosphate dehydrogenase, EC 1.2.1.72
   D-Erythrose 4-phosphate + H2O + NAD+ <-> 4-Phospho-D-erythronate + 2 H+ + NADH  (cytosol)
   Genes: WP_061923506.1

92. Erythronate 4-phosphate (4per) dehydrogenase, EC 1.1.1.290
   4-Phospho-D-erythronate + NAD+ <-> H+ + NADH + 2-Oxo-3-hydroxy-4-phosphobutanoate  (cytosol)

93. GDP diphosphokinase, EC 2.7.6.5
   ATP + GDP -> AMP + H+ + Guanosine 3',5'-bis(diphosphate)  (cytosol)
   Genes: WP_061922240.1

94. Guanosine-3',5'-bis(diphosphate) 3'-diphosphatase, EC 3.1.7.2
   H2O + Guanosine 3',5'-bis(diphosphate) -> GDP + Diphosphate  (cytosol)
   Genes: WP_061922240.1

95. Glutathione hydralase (periplasmic), EC 3.4.19, 3.4.19.13
   Reduced glutathione + H2O -> Cys-Gly + L-Glutamate  (periplasm)

96. GTP cyclohydrolase I, EC 3.5.4.16
   GTP + H2O -> 2-Amino-4-hydroxy-6-(erythro-1,2,3-trihydroxypropyl)dihydropteridine triphosphate + Formate + H+  (cytosol)
   Genes: WP_061923409.1 or WP_061925678.1

97. Dihydroneopterin triphosphate pyrophosphatase, EC 3.6.1.67
   2-Amino-4-hydroxy-6-(erythro-1,2,3-trihydroxypropyl)dihydropteridine triphosphate + H2O -> Dihydroneopterin monophosphate + H+ + Diphosphate  (cytosol)
   Genes: WP_061922030.1 or WP_061923335.1 or WP_061924390.1 or WP_083440011.1 or WP_083440188.1

98. Dihydroneopterin monophosphate dephosphorylase, EC 3.6.1.-
   Dihydroneopterin monophosphate + H2O -> Dihydroneopterin + Phosphate  (cytosol)
   Genes: WP_061923335.1 or WP_061924390.1 or WP_083440011.1 or WP_083440188.1

99. Dihydroneopterin aldolase reversible, EC 4.1.2.25
   Dihydroneopterin <-> 6-hydroxymethyl dihydropterin + Glycolaldehyde  (cytosol)
   Genes: WP_061925187.1

100. 6-hydroxymethyl-dihydropterin pyrophosphokinase, EC 2.7.6.3
   6-hydroxymethyl dihydropterin + ATP -> 6-hydroxymethyl-dihydropterin pyrophosphate + AMP + H+  (cytosol)
   Genes: WP_061926459.1

101. GTP cyclohydrolase II (25drapp), EC 3.5.4.25
   GTP + 3 H2O -> 2,5-Diamino-6-(ribosylamino)-4-(3H)-pyrimidinone 5'-phosphate + Formate + 2 H+ + Diphosphate  (cytosol)
   Genes: WP_061923760.1 or WP_083440237.1

102. Diaminohydroxyphosphoribosylaminopryrimidine deaminase (25drapp), EC 3.5.4.26
   2,5-Diamino-6-(ribosylamino)-4-(3H)-pyrimidinone 5'-phosphate + H+ + H2O -> 5-Amino-6-(5'-phosphoribosylamino)uracil + Ammonium  (cytosol)
   Genes: WP_083440230.1

103. 5-amino-6-(5-phosphoribosylamino)uracil reductase, EC 1.1.1.193
   5-Amino-6-(5'-phosphoribosylamino)uracil + H+ + NADPH -> 5-Amino-6-(5'-phosphoribitylamino)uracil + NADP+  (cytosol)
   Genes: WP_083440230.1

104. Pyrimidine phosphatase, EC 3.1.3.-
   5-Amino-6-(5'-phosphoribitylamino)uracil + H2O -> 4-(1-D-Ribitylamino)-5-aminouracil + Phosphate  (cytosol)

105. GTP diphosphokinase, EC 2.7.6.5
   ATP + GTP -> AMP + Guanosine 3'-diphosphate 5'-triphosphate + H+  (cytosol)
   Genes: WP_061922240.1

106. Guanosine 3'-diphosphate 5'-triphosphate 3'-diphosphatase, EC 3.1.7.2
   Guanosine 3'-diphosphate 5'-triphosphate + H2O -> GTP + Diphosphate  (cytosol)
   Genes: WP_061922240.1

107. Hydroxyethylthiazole kinase, EC 2.7.1.50
   4-Methyl-5-(2-hydroxyethyl)-thiazole + ATP -> 4-Methyl-5-(2-phosphoethyl)-thiazole + ADP + H+  (cytosol)

108. Hydroxymethylpyrimidine kinase (ATP), EC 2.7.1.49
   4-Amino-5-hydroxymethyl-2-methylpyrimidine + ATP -> 4-Amino-2-methyl-5-phosphomethylpyrimidine + ADP + H+  (cytosol)
   Genes: WP_083440186.1

109. Isochorismate synthase, EC 5.4.4.2
   Chorismate <-> Isochorismate  (cytosol)

110. Isochorismatase, EC 3.3.2.1
   H2O + Isochorismate -> 2,3-Dihydro-2,3-dihydroxybenzoate + Pyruvate  (cytosol)

111. 2,3-dihydro-2,3-dihydroxybenzoate dehydrogenase, EC 1.3.1.28
   2,3-Dihydro-2,3-dihydroxybenzoate + NAD+ <-> 2,3-Dihydroxybenzoate + H+ + NADH  (cytosol)
   Genes: WP_061923145.1 or WP_061924366.1 or WP_061925451.1

112. 2,3-dihydroxybenzoate adenylate synthase, EC 2.7.7.58
   2,3-Dihydroxybenzoate + ATP -> (2,3-Dihydroxybenzoyl)adenylate + Diphosphate  (cytosol)

113. Enterochelin synthase
   3 (2,3-Dihydroxybenzoyl)adenylate + 3 L-seryl-AMP -> 6 AMP + Enterochelin + 9 H+  (cytosol)

114. Lipoyl(octanoyl) transferase
   H+ + Octanoyl-ACP (n-C8:0ACP) -> Acyl carrier protein + Octanoate (protein bound)  (cytosol)
   Genes: WP_061926187.1

115. Lipoate synthase
   [4Fe-4S] iron-sulfur cluster + 2 S-Adenosyl-L-methionine + H+ + NAD+ + Octanoate (protein bound) -> [2Fe-2S] iron-sulfur cluster + 2 5'-Deoxyadenosine + 2 Fe2+ + Lipoate (protein bound) + 2 L-Methionine + NADH  (cytosol)
   Genes: WP_061924018.1

116. Biotin synthase
   [2Fe-2S] iron-sulfur cluster + S-Adenosyl-L-methionine + Dethiobiotin -> [2Fe-1S] desulfurated iron-sulfur cluster + Biotin + 5'-Deoxyadenosine + H+ + L-Methionine  (cytosol)
   Genes: WP_061923362.1

117. SUF [2Fe-2S] regeneration
   [2Fe-1S] desulfurated iron-sulfur cluster + ATP + H2O + SufBCD scaffold complex + SufSE with bound sulfur -> ADP + 5 H+ + Phosphate + SufBCD with bound [2Fe-2S] cluster + SufSE sulfur acceptor complex  (cytosol)
   Genes: WP_061925313.1 and WP_061926899.1 and WP_061926901.1 and WP_061926902.1 and WP_061926908.1

118. SUF [2Fe-2S] Synthesis II
   ATP + FADH2 + 2 Fe2+ + H2O + SufBCD with bound [2Fe-2S] cluster + 2 SufSE with bound sulfur -> ADP + FAD + 7 H+ + Phosphate + SufBCD with two bound [2Fe-2S] clusters + 2 SufSE sulfur acceptor complex  (cytosol)

119. SUF [4Fe-4S] Reduction
   FADH2 + 2 H+ + SufBCD with two bound [2Fe-2S] clusters -> FAD + SufBCD with bound [4Fe-4S] cluster  (cytosol)
   Genes: WP_061926901.1 and WP_061926902.1 and WP_061926908.1

120. SUF [4Fe-4S] Transfer
   4 H+ + SufBCD with bound [4Fe-4S] cluster -> [4Fe-4S] iron-sulfur cluster + SufBCD scaffold complex  (cytosol)
   Genes: (WP_061926891.1 and WP_061926901.1 and WP_061926902.1 and WP_061926908.1) or (WP_061926901.1 and WP_061926902.1 and WP_061926908.1 and WP_061926957.1)

121. SUF Cysteine desulfuration
   L-Cysteine + SufSE sulfur acceptor complex -> L-Alanine + SufSE with bound sulfur  (cytosol)
   Genes: WP_061925313.1 and WP_061926899.1

122. SUF [2Fe-2S] Transfer
   4 H+ + SufBCD with bound [2Fe-2S] cluster -> [2Fe-2S] iron-sulfur cluster + SufBCD scaffold complex  (cytosol)
   Genes: (WP_061926891.1 and WP_061926901.1 and WP_061926902.1 and WP_061926908.1) or (WP_061926901.1 and WP_061926902.1 and WP_061926908.1 and WP_061926957.1)

123. 3-methyl-2-oxobutanoate hydroxymethyltransferase, EC 2.1.2.11
   3-Methyl-2-oxobutanoate + H2O + 5,10-Methylenetetrahydrofolate -> 2-Dehydropantoate + 5,6,7,8-Tetrahydrofolate  (cytosol)
   Genes: WP_061923559.1

124. 2-dehydropantoate 2-reductase, EC 1.1.1.169
   2-Dehydropantoate + H+ + NADPH -> NADP+ + (R)-Pantoate  (cytosol)

125. NAD diphosphatase, EC 3.6.1.9
   H2O + NAD+ -> AMP + 2 H+ + NMN  (cytosol)
   Genes: WP_061924448.1 or WP_061925117.1

126. Nicotinamide-nucleotide adenylyltransferase, EC 2.7.7.18
   ATP + H+ + NMN -> NAD+ + Diphosphate  (cytosol)
   Genes: WP_061921162.1

127. NAD kinase, EC 2.7.1.23
   ATP + NAD+ -> ADP + H+ + NADP+  (cytosol)
   Genes: WP_083440089.1

128. Octanoate non-lipoylated apo domain ligase
   ATP + H+ + Octanoate (n-C8:0) -> AMP + Octanoate (protein bound) + Diphosphate  (cytosol)
   Genes: WP_061922988.1

129. Ribosylnicotinamide kinase, EC 2.7.1.22
   ATP + N Ribosylnicotinamide C11H15N2O5 -> ADP + H+ + NMN  (cytosol)
   Genes: WP_061921162.1 or WP_061927790.1

130. (L-seryl)adenylate synthase
   ATP + H+ + L-Serine <-> Diphosphate + L-seryl-AMP  (cytosol)
   Genes: WP_083440147.1

131. O-succinylbenzoate-CoA synthase, EC 4.2.1.113
   2-Succinyl-6-hydroxy-2,4-cyclohexadiene-1-carboxylate -> H2O + O-Succinylbenzoate  (cytosol)

132. O-succinylbenzoate-CoA ligase, EC 6.2.1.26
   ATP + CoA + O-Succinylbenzoate -> AMP + Diphosphate + O-Succinylbenzoyl-CoA  (cytosol)
   Genes: WP_061922300.1

133. 1,4-dihydroxy-2-napthoyl-CoA synthase
   H+ + O-Succinylbenzoyl-CoA -> 1,4-dihydroxy-2-napthoyl-CoA + H2O  (cytosol)

134. 1,4-dihydroxy-2-napthoyl-CoA thioesterase
   1,4-dihydroxy-2-napthoyl-CoA + H2O -> CoA + 1,4-Dihydroxy-2-naphthoate + H+  (cytosol)
   Genes: WP_061922189.1

135. Tyrosine lyase, EC 4.1.99.19
   S-Adenosyl-L-methionine + NADPH + L-Tyrosine -> P-Cresol + 5'-Deoxyadenosine + Dehydroglycine + H+ + L-Methionine + NADP+  (cytosol)
   Genes: WP_061928018.1

Genes: WP_061922497.1, WP_061922465.1, WP_061926662.1, WP_083440199.1, WP_061923700.1, WP_061921721.1, WP_061922087.1, WP_083440230.1, WP_061927956.1, WP_061924113.1, WP_061928046.1, WP_061923362.1, WP_061924330.1, WP_061924109.1, WP_061927492.1, WP_061922231.1, WP_061923899.1, WP_061921977.1, WP_061923760.1, WP_083440237.1, WP_061923145.1, WP_061924366.1, WP_061925451.1, WP_061927150.1, WP_061924676.1, WP_061922189.1, WP_061925187.1, WP_061925453.1, WP_061927748.1, WP_061924621.1, WP_061925888.1, WP_061923335.1, WP_061924390.1, WP_083440011.1, WP_083440188.1, WP_061922030.1, WP_061926967.1, WP_061922785.1, WP_061926817.1, WP_061923506.1, WP_061923026.1, WP_061926477.1, WP_061927146.1, WP_061926182.1, WP_061922240.1, WP_061924123.1, WP_061927324.1, WP_061927437.1, WP_061922049.1, WP_061923338.1, WP_061923892.1, WP_061923409.1, WP_061925678.1, WP_061927619.1, WP_083440082.1, WP_083440186.1, WP_061926459.1, WP_061925495.1, WP_061925498.1, WP_061926187.1, WP_061924018.1, WP_061921823.1, WP_061924010.1, WP_061921462.1, WP_061923559.1, WP_061921469.1, WP_061921466.1, WP_061921709.1, WP_061924448.1, WP_061925117.1, WP_083440089.1, WP_061921162.1, WP_061926866.1, WP_061927653.1, WP_061922988.1, WP_061927186.1, WP_061921478.1, WP_061927104.1, WP_061924151.1, WP_061927017.1, WP_061927516.1, WP_061926974.1, WP_061927375.1, WP_061923659.1, WP_061926172.1, WP_061923757.1, WP_061926329.1, WP_061927790.1, WP_061925313.1, WP_061926899.1, WP_061926901.1, WP_061926902.1, WP_061926908.1, WP_061926891.1, WP_061926957.1, WP_083440147.1, WP_061923029.1, WP_061926617.1, WP_061925694.1, WP_061922300.1, WP_083440061.1, WP_061928018.1, WP_061922771.1, WP_061926972.1